Pathway: O-Antigen nucleotide sugar biosynthesis - Neorhizobium galegae bv. officinalis bv. officinalis HAMBI 1141
KEGG pathway ngl00541
Organism: Neorhizobium galegae bv. officinalis bv. officinalis HAMBI 1141 (Prokaryotes > Bacteria > Alphaproteobacteria > Neorhizobium)
Projected from a reference pathway through KEGG orthologs, so not all of it need apply to this organism.
Class: Metabolism > Glycan biosynthesis and metabolism

[dTDP-L-Rha biosynthesis, Glc-1P => dTDP-L-Rha (module M00793, complete in this genome)]
(1) D-Glucose 1-phosphate => dTDP-glucose. dTTP + D-Glucose 1-phosphate <=> Diphosphate + dTDP-glucose (R02328, EC 2.7.7.24). Catalysed by glucose-1-phosphate thymidylyltransferase: RG1141_CH23440, RG1141_CH28630.
(2) dTDP-glucose => dTDP-4-oxo-6-deoxy-D-glucose. dTDP-glucose <=> dTDP-4-oxo-6-deoxy-D-glucose + H2O (R06513, EC 4.2.1.46). Catalysed by dTDP-glucose 4,6-dehydratase: RG1141_CH23420, RG1141_CH28610.
(3) dTDP-4-oxo-6-deoxy-D-glucose <=> dTDP-4-dehydro-beta-L-rhamnose (R06514, EC 5.1.3.13). Catalysed by dTDP-4-dehydrorhamnose 3,5-epimerase: RG1141_CH02470, RG1141_CH23410, RG1141_CH28600.
(4) dTDP-4-dehydro-beta-L-rhamnose => dTDP-L-rhamnose. dTDP-L-rhamnose + NADP+ <=> dTDP-4-dehydro-beta-L-rhamnose + NADPH + H+ (R02777, EC 1.1.1.133). Catalysed by dTDP-4-dehydrorhamnose reductase: RG1141_CH23430, RG1141_CH28620.

[GDP-L-Fuc biosynthesis, GDP-Man => GDP-L-Fuc (module M01016, complete in this genome)]
(1) GDP-mannose => GDP-4-dehydro-6-deoxy-D-mannose. GDP-mannose <=> GDP-4-dehydro-6-deoxy-D-mannose + H2O (R00888, EC 4.2.1.47). Catalysed by GDPmannose 4,6-dehydratase: bme9 (RG1141_CH11610).
(2) GDP-4-dehydro-6-deoxy-D-mannose => GDP-L-fucose. GDP-L-fucose + NADP+ <=> GDP-4-dehydro-6-deoxy-D-mannose + NADPH + H+ (R05692, EC 1.1.1.271). Catalysed by GDP-L-fucose synthase: RG1141_CH11620.

[GDP-D-Rha4N biosynthesis, Fru-6P => GDP-D-Rha4N (module M01006, partly present)]
(1) D-Fructose 6-phosphate => D-Mannose 6-phosphate. Reaction R00772. No gene is listed for this step.
(2) D-Mannose 6-phosphate <=> D-Mannose 1-phosphate (R01818, EC 5.4.2.8). Catalysed by phosphomannomutase: RG1141_CH43210.
(3) D-Mannose 1-phosphate <=> GDP-mannose. GTP + D-Mannose 1-phosphate <=> Diphosphate + GDP-mannose (R00885, EC 2.7.7.13). Catalysed by mannose-1-phosphate guanylyltransferase: RG1141_CH43200.
(4) GDP-mannose => GDP-4-dehydro-6-deoxy-D-mannose. Reaction R00888 (bme9), as in step 1 of module M01016.
(5) GDP-4-dehydro-6-deoxy-D-mannose => GDP-4-amino-4,6-dideoxy-alpha-D-mannose. GDP-4-amino-4,6-dideoxy-alpha-D-mannose + 2-Oxoglutarate <=> GDP-4-dehydro-6-deoxy-D-mannose + L-Glutamate (R10460, EC 2.6.1.102). Catalysed by perosamine synthetase: RG1141_PA05570.

[CDP-Abe biosynthesis, Glc-1P => CDP-Abe (module M01030, partly present)]
(1) D-Glucose 1-phosphate <=> CDP-glucose. CTP + D-Glucose 1-phosphate <=> Diphosphate + CDP-glucose (R00956, EC 2.7.7.33). Catalysed by glucose-1-phosphate cytidylyltransferase: RG1141_CH02490.
(2) CDP-glucose => CDP-4-dehydro-6-deoxy-D-glucose. CDP-glucose <=> CDP-4-dehydro-6-deoxy-D-glucose + H2O (R02426, EC 4.2.1.45). Catalysed by CDP-glucose 4,6-dehydratase: RG1141_CH02480.
(3) CDP-4-dehydro-6-deoxy-D-glucose => CDP-4-dehydro-3,6-dideoxy-D-glucose. Reaction R03391 or R03392. No gene is listed for this step.
(4) CDP-4-dehydro-3,6-dideoxy-D-glucose => CDP-abequose. Reaction R08711. No gene is listed for this step.

[Further reactions]
UDP-glucose => UDP-glucuronate. UDP-glucose + H2O + 2 NAD+ <=> UDP-glucuronate + 2 NADH + 2 H+ (R00286, EC 1.1.1.22). Catalysed by UDPglucose 6-dehydrogenase: rkpK (RG1141_CH12530).
dTDP-4-oxo-6-deoxy-D-glucose => dTDP-4-amino-4,6-dideoxy-D-galactose. dTDP-4-amino-4,6-dideoxy-D-galactose + 2-Oxoglutarate <=> dTDP-4-oxo-6-deoxy-D-glucose + L-Glutamate (R04438, EC 2.6.1.59). Catalysed by dTDP-4-amino-4,6-dideoxygalactose transaminase: RG1141_PA05790.
D-Glucose 1-phosphate <=> UDP-glucose. UTP + D-Glucose 1-phosphate <=> Diphosphate + UDP-glucose (R00289, EC 2.7.7.9). Catalysed by UTP--glucose-1-phosphate uridylyltransferase: RG1141_CH30030, exoN (RG1141_CH33460).
N-Acetyl-alpha-D-glucosamine 1-phosphate => UDP-N-acetyl-alpha-D-glucosamine. UTP + N-Acetyl-alpha-D-glucosamine 1-phosphate <=> Diphosphate + UDP-N-acetyl-alpha-D-glucosamine (R00416, EC 2.7.7.23). Catalysed by bifunctional UDP-N-acetylglucosamine pyrophosphorylase / glucosamine-1-phosphate N-acetyltransferase: glmU (RG1141_CH17510).

[Other genes on the map]
exoB (RG1141_CH28070): UDP-glucose 4-epimerase ExoB [K01784; EC 5.1.3.2]
RG1141_PA05450: UDP-glucose 4-epimerase (UDP-galactose 4-epimerase) (Galactowaldenase) [K01784; EC 5.1.3.2]
RG1141_CH43190: Uridine diphosphate galacturonate 4-epimerase [K08679; EC 5.1.3.6]

[Modules complete in this genome]
dTDP-L-Rha biosynthesis, Glc-1P => dTDP-L-Rha (M00793)
GDP-L-Fuc biosynthesis, GDP-Man => GDP-L-Fuc (M01016)
